Coenzyme F0 biosynthesis in Nocardioides exalbidus

Class: Cofactor biosynthesis. Proteins placed by automatic annotation (unreviewed entries).

Member: 5-amino-6-(D-ribitylamino)uracil--L-tyrosine 4-hydroxyphenyl transferase (EC 2.5.1.147); 7,8-didemethyl-8-hydroxy-5-deazariboflavin synthase (EC 4.3.1.32). Genes: SAMN04489844_1898 (A0A1H4QQT0)
  5-amino-6-(D-ribitylamino)uracil + L-tyrosine + S-adenosyl-L-methionine = 5-amino-5-(4-hydroxybenzyl)-6-(D-ribitylimino)-5,6-dihydrouracil + 2-iminoacetate + 5'-deoxyadenosine + L-methionine + H(+) [RHEA:55200]
  5-amino-5-(4-hydroxybenzyl)-6-(D-ribitylimino)-5,6-dihydrouracil + S-adenosyl-L-methionine = 7,8-didemethyl-8-hydroxy-5-deazariboflavin + 5'-deoxyadenosine + L-methionine + NH4(+) + H(+) [RHEA:55204]
